EMBL GEMs Flavobacterium succinicans LMG 10402: Energy Metabolism
Organism: Flavobacterium succinicans LMG 10402
3 reactions and 1 gene.
The model file names no subsystems; reactions are grouped by the subsystem or pathway that their identifiers have in BiGG, VMH, KEGG or MetaCyc, so a group may be only a fragment of its pathway.

- 2 Fe3+ [extracellular space] + Ubiquinol [cytosol] => 2 Fe2+ [extracellular space] + 2 H+ [extracellular space] + Ubiquinone [cytosol]. Quinon:iron(III) oxidoreductase, no gene assigned.
- 2 H2 + NADP+ + Ferredoxin (oxidized form 4:2) <=> 3 H+ + NADPH + Ferredoxin (reduced form 4:2) in the cytosol. Ferredoxin NADPH linked hydrogenase, no gene assigned.
- 3 H+ [cytosol] + NADH [cytosol] + Ubiquinone [cytosol] => NAD+ [cytosol] + 2 H+ [extracellular space] + Ubiquinol [cytosol]. NADH dehydrogenase, encoded by WP_024979884.1.